IMP biosynthesis via salvage pathway in Hymenobacter sediminicola

Class: Purine metabolism. Proteins placed by automatic annotation (unreviewed entries).

Sub-pathway: IMP from hypoxanthine
Step 1 of 1: hypoxanthine phosphoribosyltransferase (EC 2.4.2.8). Genes: hpt (H4317_15005, A0A7G7W512)
  GMP + diphosphate = guanine + 5-phospho-alpha-D-ribose 1-diphosphate [RHEA:25424]
  IMP + diphosphate = hypoxanthine + 5-phospho-alpha-D-ribose 1-diphosphate [RHEA:17973]
